phaeogem Undaria pinnatifida: putrescine biosynthesis II
Organism: Undaria pinnatifida
3 reactions and 4 genes.

reaction | equation | compartment | EC | gene rule | PMID
ARGDECARBOX-RXN: L-Arginine carboxy-lyase | L-arginine + H+ → agmatine + CO2 | cytosol | - | UNPIN0009CG0340 | -
AGMATINE-DEIMINASE-RXN: Agmatine iminohydrolase | H2O + agmatine → ammonium + N-carbamoylputrescine | cytosol | - | UNPIN0054CG0020 | -
N-CARBAMOYLPUTRESCINE-AMIDASE-RXN: N-Carbamoylputrescine amidohydrolase | 2 H+ + N-carbamoylputrescine + H2O → putrescine + CO2 + ammonium | cytosol | - | UNPIN0295CG0050 and UNPIN3479CG0010 | -

Genes: UNPIN0054CG0020, UNPIN0009CG0340, UNPIN0295CG0050, UNPIN3479CG0010